guanosine nucleotides degradation III

Organism: Streptococcus thermophilus CBC-S77
Source: Streptococcus_thermophilus_CBC_S77_PGDB PathoLogic 1.0 (computationally predicted pathway/genome database)

Reactions in order:
1. GMP + H2O => guanosine + phosphate (EC 3.1.3.5; RXN-7609)
   enzyme: Pyrimidine 5'-nucleotidase YjjG, encoded by yjjG (NDNNOAAD_00174)
   enzyme: 5'-nucleotidase, encoded by NDNNOAAD_00246
2. guanosine + phosphate <=> guanine + α-D-ribose-1-phosphate (EC 2.4.2.15, 2.4.2.1; RXN0-5199)
   enzyme: Purine nucleoside phosphorylase DeoD-type, encoded by deoD_3 (NDNNOAAD_01265), deoD_2 (NDNNOAAD_00414), deoD_1 (NDNNOAAD_00247)
3. H+ + H2O + guanine => ammonium + xanthine (EC 3.5.4.3; GUANINE-DEAMINASE-RXN)
   no enzyme is linked to this step in the database
4. xanthine + NAD+ + H2O <=> urate + NADH + H+ (EC 1.17.1.4; RXN0-901)
   no enzyme is linked to this step in the database

Genes (5): yjjG, NDNNOAAD_00246, deoD_3, deoD_2, deoD_1

Identifier: PWY-6608
Pathway class: Guanosine Nucleotide Degradation
Part of: purine nucleotides degradation II (aerobic)
Evidence: computational
